Organism: Sphingomonas ginkgonis. Proteins placed by automatic annotation (unreviewed entries).

Sub-pathway: pyridoxal 5'-phosphate from pyridoxine 5'-phosphate
Step 1 of 1: pyridoxal 5'-phosphate synthase (EC 1.4.3.5). Genes: pdxH (HMF7854_14795, A0A3R9X9K6)
  pyridoxine 5'-phosphate + O2 = pyridoxal 5'-phosphate + H2O2 [RHEA:15149]
  pyridoxamine 5'-phosphate + O2 + H2O = pyridoxal 5'-phosphate + H2O2 + NH4(+) [RHEA:15817]

Pathway: pyridoxal 5'-phosphate salvage (cofactor metabolism) in Sphingomonas ginkgonis.
